Pathway: Vitamin B6 metabolism - Algoriphagus sp. NBT04N3
KEGG pathway algo00750
Organism: Algoriphagus sp. NBT04N3 (Prokaryotes > Bacteria > Bacteroidota > Algoriphagus)
Genes are placed on KEGG's reference pathway by orthology. The organism may not use every step.
Class: Metabolism > Metabolism of cofactors and vitamins

[Reactions]
  2-Oxo-3-hydroxy-4-phosphobutanoate <=> O-Phospho-4-hydroxy-L-threonine. O-Phospho-4-hydroxy-L-threonine + 2-Oxoglutarate <=> 2-Oxo-3-hydroxy-4-phosphobutanoate + L-Glutamate (R05085, EC 2.6.1.52). Catalysed by phosphoserine aminotransferase: GYM62_14385.
  3-Amino-2-oxopropyl phosphate => Pyridoxine phosphate. 3-Amino-2-oxopropyl phosphate + 1-Deoxy-D-xylulose 5-phosphate <=> Pyridoxine phosphate + Orthophosphate + 2 H2O (R05838, EC 2.6.99.2). Catalysed by pyridoxine 5-phosphate synthase: GYM62_15575.
  Pyridoxine phosphate => Pyridoxal phosphate. Pyridoxine phosphate + Oxygen <=> Hydrogen peroxide + Pyridoxal phosphate (R00278, EC 1.4.3.5). Catalysed by pyridoxamine 5'-phosphate oxidase: pdxH (GYM62_07185), GYM62_20235.
  O-Phospho-4-hydroxy-L-threonine => 4-Hydroxy-L-threonine. O-Phospho-4-hydroxy-L-threonine + H2O <=> 4-Hydroxy-L-threonine + Orthophosphate (R05086, EC 4.2.3.1). Catalysed by threonine synthase: thrC (GYM62_20450).
  Pyridoxine <=> Pyridoxal. Pyridoxine + Oxygen <=> Pyridoxal + Hydrogen peroxide (R01711, EC 1.4.3.5). Catalysed by pyridoxamine 5'-phosphate oxidase: pdxH, GYM62_20235.
  Pyridoxamine phosphate => Pyridoxal phosphate. Pyridoxamine phosphate + H2O + Oxygen <=> Pyridoxal phosphate + Ammonia + Hydrogen peroxide (R00277, EC 1.4.3.5). Catalysed by pyridoxamine 5'-phosphate oxidase: pdxH, GYM62_20235.
  Pyridoxamine <=> Pyridoxal. Pyridoxamine + H2O + Oxygen <=> Pyridoxal + Ammonia + Hydrogen peroxide (R01710, EC 1.4.3.5). Catalysed by pyridoxamine 5'-phosphate oxidase: pdxH, GYM62_20235.
